Seed development

Organism: Daucus carota
Source: Plant Reactome R-DCA-9623902; GO: seed development (GO:0048316)

Inferred computationally, by protein orthology, from the curated rice pathway; names of forms and residue numbers follow that pathway's proteins.

Parent pathway: Reproductive structure development
Child pathways:
- Regulatory network of nutrient accumulation
- Regulation of seed size

Genes (sub-pathways included) (135): DCAR_000322, DCAR_003993, DCAR_016646, DCAR_023448, DCAR_023449, DCAR_023450, DCAR_026486, DCAR_026782, DCAR_027953, DCAR_028187, LOC108192775, LOC108192898, LOC108193001, LOC108193664, LOC108194188, LOC108195439, LOC108195940, LOC108195962, LOC108196170, LOC108196206, LOC108196369, LOC108196412, LOC108196502, LOC108196513, LOC108197317, LOC108197634, LOC108197667, LOC108197854, LOC108199285, LOC108199291, LOC108199531, LOC108199762, LOC108199798, LOC108199928, LOC108200223, LOC108200255, LOC108200952, LOC108202532, LOC108202588, LOC108203008, LOC108203679, LOC108203923, LOC108204091, LOC108204587, LOC108205216, LOC108205803, LOC108206013, LOC108206234, LOC108206659, LOC108208701, LOC108209014, LOC108209051, LOC108209252, LOC108209256, LOC108209410, LOC108209461, LOC108209478, LOC108209505, LOC108209516, LOC108209674, LOC108209712, LOC108210264, LOC108210608, LOC108210611, LOC108210653, LOC108211956, LOC108212093, LOC108212357, LOC108213043, LOC108213817, LOC108214090, LOC108214321, LOC108214409, LOC108214458, LOC108214528, LOC108215036, LOC108215110, LOC108215246, LOC108215277, LOC108215516, LOC108215651, LOC108215685, LOC108215728, LOC108216579, LOC108217299, LOC108217357, LOC108217628, LOC108218561, LOC108218600, LOC108218761, LOC108218844, LOC108218925, LOC108218944, LOC108219010, LOC108219018, LOC108219060, LOC108219594, LOC108219923, LOC108219989, LOC108220076, LOC108220171, LOC108220212, LOC108220412, LOC108220516, LOC108220643, LOC108222021, LOC108222798, LOC108222943, LOC108222975, LOC108223073, LOC108223074, LOC108223183, LOC108223235, LOC108223326, LOC108223384, LOC108223421, LOC108223505, LOC108223592, LOC108223690, LOC108223845, LOC108223871, LOC108223876, LOC108224238, LOC108224616, LOC108226987, LOC108227199, LOC108227235, LOC108227313, LOC108227410, LOC108227524, LOC108227728, LOC108227854, LOC108227992, LOC108228012, LOC108228126